Organism: Hymenobacter polaris. Proteins placed by automatic annotation (unreviewed entries).

Sub-pathway: (S)-tetrahydrodipicolinate from L-aspartate
Step 1 of 4: aspartate kinase (EC 2.7.2.4). Genes: HHL22_01860 (A0A7Y0AAS3)
  L-aspartate + ATP = 4-phospho-L-aspartate + ADP [RHEA:23776]
Step 1 of 4: aspartate kinase (EC 2.7.2.4); homoserine dehydrogenase (EC 1.1.1.3). Genes: thrA (HHL22_18390, A0A7Y0AH03)
  L-aspartate + ATP = 4-phospho-L-aspartate + ADP [RHEA:23776]
  L-homoserine + NAD(+) = L-aspartate 4-semialdehyde + NADH + H(+) [RHEA:15757]
  L-homoserine + NADP(+) = L-aspartate 4-semialdehyde + NADPH + H(+) [RHEA:15761]
Step 2 of 4: aspartate-semialdehyde dehydrogenase (EC 1.2.1.11). Genes: asd (HHL22_18295, A0A7Y0AGX8)
  L-aspartate 4-semialdehyde + phosphate + NADP(+) = 4-phospho-L-aspartate + NADPH + H(+) [RHEA:24284]
Step 3 of 4: 4-hydroxy-tetrahydrodipicolinate synthase (EC 4.3.3.7). Genes: dapA (HHL22_03215, A0A7Y0ABC5)
  L-aspartate 4-semialdehyde + pyruvate = (2S,4S)-4-hydroxy-2,3,4,5-tetrahydrodipicolinate + H2O + H(+) [RHEA:34171]
Step 4 of 4: 4-hydroxy-tetrahydrodipicolinate reductase (EC 1.17.1.8). Genes: dapB (HHL22_20115, A0A7Y0FPM0)
  (S)-2,3,4,5-tetrahydrodipicolinate + NADP(+) + H2O = (2S,4S)-4-hydroxy-2,3,4,5-tetrahydrodipicolinate + NADPH + H(+) [RHEA:35331]
  (S)-2,3,4,5-tetrahydrodipicolinate + NAD(+) + H2O = (2S,4S)-4-hydroxy-2,3,4,5-tetrahydrodipicolinate + NADH + H(+) [RHEA:35323]

Sub-pathway: DL-2,6-diaminopimelate from LL-2,6-diaminopimelate
Step 1 of 1: diaminopimelate epimerase (EC 5.1.1.7). Genes: dapF (HHL22_19835, A0A7Y0AHG3)
  (2S,6S)-2,6-diaminopimelate = meso-2,6-diaminopimelate [RHEA:15393]

Sub-pathway: L-lysine from DL-2,6-diaminopimelate
Step 1 of 1: diaminopimelate decarboxylase (EC 4.1.1.20). Genes: lysA (HHL22_14225, A0A7Y0AFE2)
  meso-2,6-diaminopimelate + H(+) = L-lysine + CO2 [RHEA:15101]

Pathway: L-lysine biosynthesis via DAP pathway (amino-acid biosynthesis) in Hymenobacter polaris.
